Organism: Carpinus fangiana
Source: MapMan bin assignment (PLAZA 5.0)

Genes assigned to this bin (5):
Cfa001414, Cfa006641, Cfa016987, Cfa024770, Cfa026908

MapMan bin: Protein modification > phosphorylation > protein serine/threonine phosphatase superfamily > PPP Fe-Zn-dependent phosphatase families > PP1-class phosphatase
Identifier: 18.4.25.1.1
Parent bin: Protein modification > phosphorylation > protein serine/threonine phosphatase superfamily > PPP Fe-Zn-dependent phosphatase families
